EMBL GEMs Pseudonocardia autotrophica DSM 535: Transport
Organism: Pseudonocardia autotrophica DSM 535
88 reactions and 95 genes.
The model file names no subsystems; reactions are grouped by the subsystem or pathway that their identifiers have in BiGG, VMH, KEGG or MetaCyc, so a group may be only a fragment of its pathway.

1. L arabinitol transport via passive diffusion
   L Arabinitol [extracellular space] ⇌ L Arabinitol [cytosol]

2. N-Acetyl-D-glucosamine transport via PEP:Pyr PTS
   Phosphoenolpyruvate [cytosol] + N-Acetyl-D-glucosamine [extracellular space] → N-Acetyl-D-glucosamine 6-phosphate [cytosol] + Pyruvate [cytosol]
   Genes: WP_085911847.1

3. ACYSBMNt
   Acetyl-cystine-bimane [cytosol] ⇌ Acetyl-cystine-bimane [extracellular space]

4. Adenosine transport in via proton symport
   Adenosine [extracellular space] + H+ [extracellular space] → Adenosine [cytosol] + H+ [cytosol]
   Genes: WP_085913995.1

5. Agmatine/putrescine antiporter (periplasm)
   Putrescine [cytosol] + Agmatine [periplasm] ⇌ Agmatine [cytosol] + Putrescine [periplasm]

6. L-arabinose transport via ABC system, EC 3.6.3.17
   ATP [cytosol] + H2O [cytosol] + L-Arabinose [extracellular space] → ADP [cytosol] + L-Arabinose [cytosol] + H+ [cytosol] + Phosphate [cytosol]
   Genes: WP_085911932.1

7. L-arabinose transport via proton symport
   L-Arabinose [extracellular space] + H+ [extracellular space] ⇌ L-Arabinose [cytosol] + H+ [cytosol]
   Genes: WP_085914004.1 or WP_085914194.1

8. L aspartate reversible transport via proton symport
   L-Aspartate [extracellular space] + H+ [extracellular space] ⇌ L-Aspartate [cytosol] + H+ [cytosol]
   Genes: WP_085911430.1

9. BMNt
   Bimane [cytosol] ⇌ Bimane [extracellular space]

10. R R  butanediol transport
   R R 2 3 Butanediol [cytosol] ⇌ R R 2 3 Butanediol [extracellular space]

11. Calcium efflux  via ABC system, EC 3.6.3, 3.6.3.8
   ATP [cytosol] + Calcium [cytosol] + H2O [cytosol] → ADP [cytosol] + H+ [cytosol] + Phosphate [cytosol] + Calcium [extracellular space]
   Genes: WP_085913372.1

12. Calcium transport inout via proton antiporter
   Calcium [cytosol] + H+ [extracellular space] ⇌ H+ [cytosol] + Calcium [extracellular space]

13. Cadmium transport out via ABC system, EC 3.6.3.46
   ATP [cytosol] + Cadmium [cytosol] + H2O [cytosol] → ADP [cytosol] + H+ [cytosol] + Phosphate [cytosol] + Cadmium [extracellular space]
   Genes: WP_085910391.1 or WP_085916767.1

14. Oligo-cellulose (6) transport via ABC system
   ATP [cytosol] + H2O [cytosol] + Cellulose (n=6 repeating units) [extracellular space] → ADP [cytosol] + H+ [cytosol] + Phosphate [cytosol] + Cellulose (n=6 repeating units) [cytosol]

15. Choline transport via ABC system
   ATP [cytosol] + H2O [cytosol] + Choline [extracellular space] → ADP [cytosol] + Choline [cytosol] + H+ [cytosol] + Phosphate [cytosol]
   Genes: WP_085912897.1 and WP_085912898.1 and WP_085912899.1 and WP_085912900.1

16. Citrate transport in via Mn complex
   Citrate [extracellular space] + H+ [extracellular space] + Mn2+ [extracellular space] → Citrate [cytosol] + H+ [cytosol] + Mn2+ [cytosol]

17. Chloride transport via proton antiport (2:1) (periplasm)
   H+ [cytosol] + 2 Chloride [extracellular space] ⇌ 2 Chloride [cytosol] + H+ [extracellular space]

18. L-carnitine transport via ABC system
   ATP [cytosol] + H2O [cytosol] + L-Carnitine [extracellular space] → ADP [cytosol] + L-Carnitine [cytosol] + H+ [cytosol] + Phosphate [cytosol]
   Genes: WP_085912897.1 and WP_085912898.1 and WP_085912899.1 and WP_085912900.1

19. Cytosine transport in via proton symport
   Cytosine [extracellular space] + H+ [extracellular space] → Cytosine [cytosol] + H+ [cytosol]
   Genes: WP_085912304.1 or WP_085913995.1 or WP_085916347.1

20. Diacetyl transport out via proton antiport
   H+ [extracellular space] + Diacetyl [cytosol] → H+ [cytosol] + Diacetyl [extracellular space]

21. D-alanine transport via proton symport
   D-Alanine [extracellular space] + H+ [extracellular space] ⇌ D-Alanine [cytosol] + H+ [cytosol]
   Genes: WP_085912218.1

22. Dipeptide transport via ABC system  cgly
   ATP [cytosol] + H2O [cytosol] + Cys-Gly [extracellular space] → ADP [cytosol] + Cys-Gly [cytosol] + H+ [cytosol] + Phosphate [cytosol]
   Genes: WP_085911632.1 and WP_085911634.1 and WP_085911779.1 and WP_085913228.1

23. D-serine transport via proton symport
   H+ [extracellular space] + D-Serine [extracellular space] ⇌ H+ [cytosol] + D-Serine [cytosol]
   Genes: WP_085912218.1

24. Iron (II) transport via ABC system
   ATP [cytosol] + H2O [cytosol] + Fe2+ [extracellular space] → ADP [cytosol] + Fe2+ [cytosol] + H+ [cytosol] + Phosphate [cytosol]
   Genes: (WP_085910694.1 and WP_085912835.1) or (WP_085911187.1 and WP_085911210.1 and WP_085911284.1)

25. Iron (III) transport via ABC system, EC 3.6.3.30
   ATP [cytosol] + H2O [cytosol] + Fe3+ [extracellular space] → ADP [cytosol] + Fe3+ [cytosol] + H+ [cytosol] + Phosphate [cytosol]
   Genes: (WP_085910694.1 and WP_085912835.1) or (WP_085910516.1 and WP_085910534.1 and WP_085911941.1) or (WP_085910516.1 and WP_085911941.1 and WP_085912023.1) or (WP_085910516.1 and WP_085911941.1 and WP_085914749.1) or (WP_085910534.1 and WP_085911941.1 and WP_085914748.1) or (WP_085911941.1 and WP_085912023.1 and WP_085914748.1) or (WP_085911941.1 and WP_085914748.1 and WP_085914749.1)

26. D-fructose transport via PEP:Pyr PTS
   Phosphoenolpyruvate [cytosol] + D-Fructose [extracellular space] → D-Fructose 1-phosphate [cytosol] + Pyruvate [cytosol]
   Genes: WP_085913309.1 or WP_085913310.1 or (WP_085912369.1 and WP_085913310.1)

27. Fumarate reversible transport via symport
   Fumarate [extracellular space] + H+ [extracellular space] ⇌ Fumarate [cytosol] + H+ [cytosol]
   Genes: WP_085911430.1 or WP_085913699.1

28. D galactose transport in via proton symport
   D-Galactose [extracellular space] + H+ [extracellular space] → D-Galactose [cytosol] + H+ [cytosol]
   Genes: WP_085914004.1 or WP_085915428.1

29. Galactitol transport via PEP:Pyr PTS
   Phosphoenolpyruvate [cytosol] + Galactitol [extracellular space] → Galactitol 1-phosphate [cytosol] + Pyruvate [cytosol]

30. D-galacturonate transport via proton symport, reversible
   D-Galacturonate [extracellular space] + H+ [extracellular space] ⇌ D-Galacturonate [cytosol] + H+ [cytosol]
   Genes: WP_085912129.1

31. D-glucose transport via ABC system, EC 3.6.3.17
   ATP [cytosol] + H2O [cytosol] + D-Glucose [extracellular space] → ADP [cytosol] + D-Glucose [cytosol] + H+ [cytosol] + Phosphate [cytosol]
   Genes: WP_085912079.1 and WP_085912080.1 and WP_085912081.1

32. D gluconate transport via proton symport
   H+ [extracellular space] + D Gluconate [extracellular space] → H+ [cytosol] + D Gluconate [cytosol]
   Genes: WP_085913080.1

33. D-gluconate transport via proton symport, reversible
   D-Gluconate [extracellular space] + H+ [extracellular space] ⇌ D-Gluconate [cytosol] + H+ [cytosol]
   Genes: WP_085913080.1

34. D-glucuronate transport via proton symport, reversible
   D-Glucuronate [extracellular space] + H+ [extracellular space] ⇌ D-Glucuronate [cytosol] + H+ [cytosol]
   Genes: WP_085912129.1

35. L-glutamine transport via ABC system, EC 3.6.3.21
   ATP [cytosol] + H2O [cytosol] + L-Glutamine [extracellular space] → ADP [cytosol] + L-Glutamine [cytosol] + H+ [cytosol] + Phosphate [cytosol]
   Genes: WP_085913382.1 and WP_085913383.1 and WP_085913412.1

36. Glucan transport via ATP transporter
   ATP [cytosol] + H2O [cytosol] + Beta-1,3/1,4-glucan (Barley, n=6, Glc beta1->3,4 Glc) [extracellular space] → ADP [cytosol] + H+ [cytosol] + Phosphate [cytosol] + Beta-1,3/1,4-glucan (Barley, n=6, Glc beta1->3,4 Glc) [cytosol]

37. Glucan transport via ATP transporter
   ATP [cytosol] + H2O [cytosol] + Beta-1,3/1,4-glucan (Barley, n=4, Glc beta1->3,4 Glc) [extracellular space] → ADP [cytosol] + H+ [cytosol] + Phosphate [cytosol] + Beta-1,3/1,4-glucan (Barley, n=4, Glc beta1->3,4 Glc) [cytosol]

38. L glutamate transport via proton symport  reversible
   L-Glutamate [extracellular space] + H+ [extracellular space] ⇌ L-Glutamate [cytosol] + H+ [cytosol]
   Genes: WP_085911430.1

39. Glycine betaine transport via ABC system
   ATP [cytosol] + H2O [cytosol] + Glycine betaine [extracellular space] → ADP [cytosol] + Glycine betaine [cytosol] + H+ [cytosol] + Phosphate [cytosol]
   Genes: WP_085912897.1 and WP_085912898.1 and WP_085912899.1 and WP_085912900.1

40. Glycine betaine transport via proton symport, reversible
   Glycine betaine [extracellular space] + H+ [extracellular space] ⇌ Glycine betaine [cytosol] + H+ [cytosol]
   Genes: WP_085915595.1 or WP_085916523.1

41. Sn-Glycerol 3-phosphate transport via ABC system, EC 3.6.3.20
   ATP [cytosol] + H2O [cytosol] + Glycerol 3-phosphate [extracellular space] → ADP [cytosol] + Glycerol 3-phosphate [cytosol] + H+ [cytosol] + Phosphate [cytosol]
   Genes: WP_085913029.1 and WP_085913030.1 and WP_085913031.1 and WP_085913108.1

42. Hexanesulfonate transport via ABC system
   ATP [cytosol] + H2O [cytosol] + Hexanesulfonate [extracellular space] → ADP [cytosol] + H+ [cytosol] + Phosphate [cytosol] + Hexanesulfonate [cytosol]

43. Mercury transport
   Hg2+ [extracellular space] ⇌ Hg2+ [cytosol]
   Genes: WP_085913149.1

44. Ydroxyphenylacetate transport in via proton symporter
   H+ [extracellular space] + 4-Hydroxyphenylacetate [extracellular space] ⇌ H+ [cytosol] + 4-Hydroxyphenylacetate [cytosol]
   Genes: WP_085915641.1

45. Indoleacetaldehyde transport  extracellular
   Indole 3 acetaldehyde [cytosol] ⇌ Indole 3 acetaldehyde [extracellular space]

46. Inosine transport in via proton symport
   H+ [extracellular space] + Inosine [extracellular space] → H+ [cytosol] + Inosine [cytosol]
   Genes: WP_085913995.1

47. Inositol transport in via proton symport
   H+ [extracellular space] + Myo-Inositol [extracellular space] ⇌ H+ [cytosol] + Myo-Inositol [cytosol]
   Genes: WP_085916053.1

48. L LACt3
   L-Lactate [cytosol] + H+ [extracellular space] → H+ [cytosol] + L-Lactate [extracellular space]
   Genes: WP_085913987.1

49. Laminoribiose transport via ABC-transporter
   ATP [cytosol] + H2O [cytosol] + Laminaribiose [extracellular space] → ADP [cytosol] + H+ [cytosol] + Phosphate [cytosol] + Laminaribiose [cytosol]

50. L lysine transport out via proton antiport reversible
   L-Lysine [cytosol] + H+ [extracellular space] → H+ [cytosol] + L-Lysine [extracellular space]
   Genes: WP_085913664.1

51. L malate reversible transport via proton symport
   H+ [extracellular space] + L-Malate [extracellular space] ⇌ H+ [cytosol] + L-Malate [cytosol]
   Genes: WP_085911430.1 or WP_085913699.1

52. Maltose transport via ABC system, EC 3.6.3.19
   ATP [cytosol] + H2O [cytosol] + Maltose [extracellular space] → ADP [cytosol] + H+ [cytosol] + Maltose [cytosol] + Phosphate [cytosol]
   Genes: WP_085912079.1 and WP_085912080.1 and WP_085912081.1

53. MALTHPabc
   ATP [cytosol] + H2O [cytosol] + Maltoheptaose [extracellular space] → ADP [cytosol] + H+ [cytosol] + Maltoheptaose [cytosol] + Phosphate [cytosol]
   Genes: WP_085912079.1 and WP_085912080.1 and WP_085912081.1

54. L-methionine transport via ABC system
   ATP [cytosol] + H2O [cytosol] + L-Methionine [extracellular space] → ADP [cytosol] + H+ [cytosol] + L-Methionine [cytosol] + Phosphate [cytosol]
   Genes: WP_085911744.1 and WP_085914229.1 and WP_085914231.1

55. Magnesium transport in/out via permease (no H+)
   Magnesium [extracellular space] → Magnesium [cytosol]
   Genes: WP_085911671.1 or WP_085911784.1 or WP_085914269.1

56. Molybdate transport via ABC system, EC 3.6.3.29
   ATP [cytosol] + H2O [cytosol] + Molybdate [extracellular space] → ADP [cytosol] + H+ [cytosol] + Molybdate [cytosol] + Phosphate [cytosol]

57. Sodium proton antiporter (H:NA is 2)
   Sodium [cytosol] + 2 H+ [extracellular space] → 2 H+ [cytosol] + Sodium [extracellular space]
   Genes: WP_085916208.1

58. Nickel transport via ABC system, EC 3.6.3.24
   ATP [cytosol] + H2O [cytosol] + Nickel [extracellular space] → ADP [cytosol] + H+ [cytosol] + Nickel [cytosol] + Phosphate [cytosol]
   Genes: WP_085915413.1

59. O-antigen unit (O5) translocase
   H+ [periplasm] + Undecaprenyl diphosphate galactose-rhamnose-mannose-abequose-acetyl [cytosol] → H+ [cytosol] + Undecaprenyl diphosphate galactose-rhamnose-mannose-abequose-acetyl [periplasm]

60. O-antigen unit (O5) translocase
   Undecaprenyl diphosphate galactose-rhamnose-mannose-abequose-acetyl [periplasm] → Undecaprenyl diphosphate galactose-rhamnose-mannose-abequose-acetyl [extracellular space]

61. PACt2r
   H+ [extracellular space] + Phenylacetic acid [extracellular space] ⇌ H+ [cytosol] + Phenylacetic acid [cytosol]

62. Pdima translocase
   Phthiocerol dimycocerosate A (Mtb) [cytosol] → Phthiocerol dimycocerosate A (Mtb) [extracellular space]

63. Phosphate transport via ABC system, EC 3.6.3.27
   ATP [cytosol] + H2O [cytosol] + Phosphate [extracellular space] → ADP [cytosol] + H+ [cytosol] + 2 Phosphate [cytosol]
   Genes: WP_085913567.1 or WP_085915371.1

64. L-proline transport via ABC system
   ATP [cytosol] + H2O [cytosol] + L-Proline [extracellular space] → ADP [cytosol] + H+ [cytosol] + Phosphate [cytosol] + L-Proline [cytosol]
   Genes: WP_085912897.1 and WP_085912898.1 and WP_085912899.1 and WP_085912900.1

65. D-ribose transport via ABC system, EC 3.6.3.17
   ATP [cytosol] + H2O [cytosol] + D-Ribose [extracellular space] → ADP [cytosol] + H+ [cytosol] + Phosphate [cytosol] + D-Ribose [cytosol]
   Genes: WP_085912079.1 and WP_085912080.1 and WP_085912081.1

66. L-serine transport via ABC system (periplasm)
   ATP [cytosol] + H2O [cytosol] + L-Serine [periplasm] → ADP [cytosol] + H+ [cytosol] + Phosphate [cytosol] + L-Serine [cytosol]
   Genes: WP_085914413.1 and WP_085914414.1 and WP_085914415.1 and WP_085914416.1 and WP_085914417.1

67. SKMt2
   H+ [extracellular space] + Shikimate [extracellular space] ⇌ H+ [cytosol] + Shikimate [cytosol]
   Genes: WP_085910425.1

68. Sulfate transport in via proton symport
   H+ [extracellular space] + Sulfate [extracellular space] → H+ [cytosol] + Sulfate [cytosol]
   Genes: WP_085910598.1 or WP_085916393.1

69. Sulfur diffusion
   Sulfur [extracellular space] ⇌ Sulfur [cytosol]
   Genes: none (spontaneous)

70. Tartrate/succinate antiporter
   Succinate [cytosol] + L-tartrate [extracellular space] ⇌ L-tartrate [cytosol] + Succinate [extracellular space]
   Genes: WP_085915641.1

71. Taurine transport via ABC system, EC 3.6.3.36
   ATP [cytosol] + H2O [cytosol] + Taurine [extracellular space] → ADP [cytosol] + H+ [cytosol] + Phosphate [cytosol] + Taurine [cytosol]
   Genes: WP_085910499.1 and WP_085913913.1 and WP_085915920.1

72. L threonine reversible transport via proton symport
   H+ [extracellular space] + L-Threonine [extracellular space] ⇌ H+ [cytosol] + L-Threonine [cytosol]
   Genes: WP_085910390.1

73. Trehalose  transport via ABC system
   ATP [cytosol] + H2O [cytosol] + Trehalose [extracellular space] → ADP [cytosol] + H+ [cytosol] + Phosphate [cytosol] + Trehalose [cytosol]
   Genes: WP_085912079.1 and WP_085912080.1 and WP_085912081.1

74. Uracil transport in via proton symport
   H+ [extracellular space] + Uracil [extracellular space] → H+ [cytosol] + Uracil [cytosol]
   Genes: WP_085912012.1

75. Xylotriose ABC transport
   ATP [cytosol] + H2O [cytosol] + Xylotriose [extracellular space] → ADP [cytosol] + H+ [cytosol] + Phosphate [cytosol] + Xylotriose [cytosol]

76. D-xylose transport via ABC system
   ATP [cytosol] + H2O [cytosol] + D-Xylose [extracellular space] → ADP [cytosol] + H+ [cytosol] + Phosphate [cytosol] + D-Xylose [cytosol]
   Genes: (WP_085911535.1 and WP_085913963.1 and WP_085914054.1) or (WP_085912079.1 and WP_085912080.1 and WP_085912081.1)

77. Oligo-xylan ABC transport
   ATP [cytosol] + H2O [cytosol] + Xylan (4 backbone units, 1 glcur side chain) [extracellular space] → ADP [cytosol] + H+ [cytosol] + Phosphate [cytosol] + Xylan (4 backbone units, 1 glcur side chain) [cytosol]

78. Xylobiose ABC transport
   ATP [cytosol] + H2O [cytosol] + Xylobiose [extracellular space] → ADP [cytosol] + H+ [cytosol] + Phosphate [cytosol] + Xylobiose [cytosol]

79. D-xylose transport in via proton symport
   H+ [extracellular space] + D-Xylose [extracellular space] → H+ [cytosol] + D-Xylose [cytosol]
   Genes: WP_085914004.1 or WP_085915688.1

80. Cadminum transport out via antiport
   Cadmium [cytosol] + H+ [extracellular space] + Potassium [extracellular space] → H+ [cytosol] + Potassium [cytosol] + Cadmium [extracellular space]
   Genes: WP_085915753.1

81. NAKtr
   Potassium [cytosol] + Sodium [extracellular space] → Sodium [cytosol] + Potassium [extracellular space]
   Genes: WP_085914755.1

82. Potassium ABC transporter, EC 3.6.3.12
   ATP [cytosol] + H2O [cytosol] + Potassium [extracellular space] → ADP [cytosol] + H+ [cytosol] + Potassium [cytosol] + Phosphate [cytosol]
   Genes: WP_085912383.1 and WP_085912384.1 and WP_085912510.1

83. Zinc transport out via antiport
   Zinc [cytosol] + H+ [extracellular space] + Potassium [extracellular space] → H+ [cytosol] + Potassium [cytosol] + Zinc [extracellular space]
   Genes: WP_085915753.1

84. Zinc transport via ABC system, EC 3.6.3.5
   ATP [cytosol] + H2O [cytosol] + Zinc [extracellular space] → ADP [cytosol] + H+ [cytosol] + Phosphate [cytosol] + Zinc [cytosol]

85. Cobalt transport via ABC system
   ATP [cytosol] + H2O [cytosol] + Co2+ [extracellular space] → ADP [cytosol] + Co2+ [cytosol] + H+ [cytosol] + Phosphate [cytosol]
   Genes: WP_085913976.1 and WP_085913977.1 and WP_085913978.1

86. Cobalt (Co+2) transport via diffusion (extracellular to cytoplasm)
   Co2+ [cytosol] ⇌ Co2+ [extracellular space]
   Genes: WP_085911784.1

87. Copper transport via ABC system, EC 3.6.3.4
   ATP [cytosol] + H2O [cytosol] + Cu2+ [extracellular space] → ADP [cytosol] + Cu2+ [cytosol] + H+ [cytosol] + Phosphate [cytosol]
   Genes: WP_085912004.1

88. Copper export via ATPase, EC 3.6.3.4
   ATP [cytosol] + Cu2+ [cytosol] + H2O [cytosol] → ADP [cytosol] + H+ [cytosol] + Phosphate [cytosol] + Cu2+ [extracellular space]
   Genes: WP_085910391.1 or WP_085912004.1 or WP_085913148.1 or WP_085914773.1 or WP_085915540.1 or WP_085916792.1

Genes: WP_085911847.1, WP_085913995.1, WP_085911932.1, WP_085914004.1, WP_085914194.1, WP_085911430.1, WP_085913372.1, WP_085910391.1, WP_085916767.1, WP_085915753.1, WP_085912897.1, WP_085912898.1, WP_085912899.1, WP_085912900.1, WP_085913976.1, WP_085913977.1, WP_085913978.1, WP_085911784.1, WP_085912304.1, WP_085916347.1, WP_085912004.1, WP_085913148.1, WP_085914773.1, WP_085915540.1, WP_085916792.1, WP_085912218.1, WP_085911632.1, WP_085911634.1, WP_085911779.1, WP_085913228.1, WP_085910694.1, WP_085912835.1, WP_085911187.1, WP_085911210.1, WP_085911284.1, WP_085910516.1, WP_085910534.1, WP_085911941.1, WP_085912023.1, WP_085914749.1, WP_085914748.1, WP_085913309.1, WP_085913310.1, WP_085912369.1, WP_085913699.1, WP_085915428.1, WP_085912129.1, WP_085912079.1, WP_085912080.1, WP_085912081.1, WP_085913080.1, WP_085913382.1, WP_085913383.1, WP_085913412.1, WP_085915595.1, WP_085916523.1, WP_085913029.1, WP_085913030.1, WP_085913031.1, WP_085913108.1, WP_085913149.1, WP_085915641.1, WP_085916053.1, WP_085912383.1, WP_085912384.1, WP_085912510.1, WP_085913987.1, WP_085913664.1, WP_085911744.1, WP_085914229.1, WP_085914231.1, WP_085911671.1, WP_085914269.1, WP_085914755.1, WP_085916208.1, WP_085915413.1, WP_085913567.1, WP_085915371.1, WP_085914413.1, WP_085914414.1, WP_085914415.1, WP_085914416.1, WP_085914417.1, WP_085910425.1, WP_085910598.1, WP_085916393.1, WP_085910499.1, WP_085913913.1, WP_085915920.1, WP_085910390.1, WP_085912012.1, WP_085911535.1, WP_085913963.1, WP_085914054.1, WP_085915688.1